SLC30A10: predicted functional interactions
Reactome functional interaction network. Organism: Homo sapiens.

- SLC30A10 has a predicted functional interaction (classifier score) with SLC30A2 (0.97), SLC30A3 (0.96), SLC30A4 (0.92), SLC30A7 (0.89).